AMP biosynthesis via salvage pathway in Natronococcus amylolyticus DSM 10524

Class: Purine metabolism. Proteins placed by automatic annotation (unreviewed entries).

Sub-pathway: AMP from ADP
Step 1 of 1: adenylate kinase (EC 2.7.4.3). Genes: adk (C491_19214, L9WYR5)
  AMP + ATP = 2 ADP [RHEA:12973]
